Organism: Nicoletella semolina. Proteins placed by automatic annotation (unreviewed entries).

Sub-pathway: L-valine from pyruvate
Step 1 of 4: acetolactate synthase (EC 2.2.1.6). Genes: EV693_103126 (A0A4R2NAK8), EV693_103125 (A0A4R2NAW3), EV693_11229 (A0A4V2SJP1)
  2 pyruvate + H(+) = (2S)-2-acetolactate + CO2 [RHEA:25249]
Step 2 of 4: ketol-acid reductoisomerase (NADP(+)) (EC 1.1.1.86); ketol-acid reductoisomerase [NAD(P)(+)] (EC 1.1.1.383). Genes: ilvC (EV693_102180, A0A4R2NBP5)
  (2R)-2,3-dihydroxy-3-methylbutanoate + NADP(+) = (2S)-2-acetolactate + NADPH + H(+) [RHEA:22068]
  (2R,3R)-2,3-dihydroxy-3-methylpentanoate + NADP(+) = (S)-2-ethyl-2-hydroxy-3-oxobutanoate + NADPH + H(+) [RHEA:13493]
Step 3 of 4: dihydroxy-acid dehydratase (EC 4.2.1.9). Genes: ilvD (EV693_11925, A0A4R2N487)
  (2R,3R)-2,3-dihydroxy-3-methylpentanoate = (S)-3-methyl-2-oxopentanoate + H2O [RHEA:27694]
  (2R)-2,3-dihydroxy-3-methylbutanoate = 3-methyl-2-oxobutanoate + H2O [RHEA:24809]
Step 4 of 4: branched-chain-amino-acid transaminase (EC 2.6.1.42). Genes: EV693_10495 (A0A4R2NA77)
  L-leucine + 2-oxoglutarate = 4-methyl-2-oxopentanoate + L-glutamate [RHEA:18321]
  L-valine + 2-oxoglutarate = 3-methyl-2-oxobutanoate + L-glutamate [RHEA:24813]
  L-isoleucine + 2-oxoglutarate = (S)-3-methyl-2-oxopentanoate + L-glutamate [RHEA:24801]

Pathway: L-valine biosynthesis (amino-acid biosynthesis) in Nicoletella semolina.
